Organism: Anaerolinea thermophila UNI-1, genome GCF_000199675.1 (Chloroflexota); 2 of 12 orthologous groups of one pathway present.

- ArfB, 2-amino-5-formylamino-6-ribosylaminopyrimidin-4-one 5'-monophosphate deformylase (COG1402; EC 3.5.1.102): ANT_RS05345 (WP_013559493.1, 226 aa)
  2-amino-5-formylamino-6-(5-phospho-D-ribosylamino)pyrimidin-4(3H)-one + H2O = 2,5-diamino-6-(1-D-ribosylamino)pyrimidin-4(3H)-one 5'-phosphate + formate + H(+)
- RibF1, FAD synthase (COG0196; EC 2.7.7.2): ANT_RS01440 (WP_013558721.1, 309 aa)
  FMN + ATP + H(+) = FAD + diphosphate
Not found in this genome: ribA (COG0807), gch3 (COG2429), RibD1 (COG0117), RibD2 (COG1985), RibB (COG0108), RibE (COG0054), RibC (COG0307), RibCA (COG1731), RifK (COG1339), RibL (COG0615)

Pathway or system: Riboflavin/FAD biosynthesis.
